Lysine degradation - Mycoplasmopsis fermentans M64
KEGG pathway mfm00310
Organism: Mycoplasmopsis fermentans M64 (Prokaryotes > Bacteria > Mycoplasmatota > Mycoplasmopsis)
The steps and any description are KEGG's general ones. This genome's genes are matched to them by orthology.
Class: Metabolism > Amino acid metabolism

Reactions
Enzyme N6-(dihydrolipoyl)lysine => Enzyme N6-(lipoyl)lysine. Enzyme N6-(dihydrolipoyl)lysine + NAD+ <=> Enzyme N6-(lipoyl)lysine + NADH + H+ (R07618, EC 1.8.1.4). Catalysed by dihydrolipoyl dehydrogenase: pdhD (MfeM64YM_0827).
4-Trimethylammoniobutanal => 4-Trimethylammoniobutanoate. 4-Trimethylammoniobutanal + NAD+ + H2O <=> 4-Trimethylammoniobutanoate + NADH + H+ (R03283, EC 1.2.1.3). Catalysed by aldehyde dehydrogenase (NAD+): aldH (MfeM64YM_1010).
